Organism: Petrocella atlantisensis, genome GCF_900538275.1 (Clostridia); 10 of 11 orthologous groups of one pathway present.

- IlvA, Threonine deaminase (COG1171; EC 4.3.1.19): PATL70BA_RS10235 (WP_197715821.1, 399 aa)
  L-threonine = 2-oxobutanoate + NH4(+)
- IlvB, Acetolactate synthase large subunit (COG0028; EC 2.2.1.6): PATL70BA_RS02440 (WP_125135887.1, 551 aa), PATL70BA_RS13955 (WP_125137944.1, 556 aa)
  2 pyruvate + H(+) = (2S)-2-acetolactate + CO2
- IlvH, Acetolactate synthase small subunit (COG0440; EC 2.2.1.6): PATL70BA_RS02465 (WP_125135892.1, 167 aa)
  2 pyruvate + H(+) = (2S)-2-acetolactate + CO2
- IlvC, Ketol-acid reductoisomerase (COG0059; EC 1.1.1.86): PATL70BA_RS02460 (WP_125135891.1, 329 aa)
  (1) (2R)-2,3-dihydroxy-3-methylbutanoate + NADP(+) = (2S)-2-acetolactate + NADPH + H(+). (2) (2R,3R)-2,3-dihydroxy-3-methylpentanoate + NADP(+) = (S)-2-ethyl-2-hydroxy-3-oxobutanoate + NADPH + H(+)
- IlvD, Dihydroxyacid dehydratase (COG0129; EC 4.2.1.9): PATL70BA_RS02445 (WP_125135888.1, 552 aa), PATL70BA_RS10460 (WP_125137305.1, 560 aa)
  (2R)-2,3-dihydroxy-3-methylbutanoate = 3-methyl-2-oxobutanoate + H2O
- LeuA, Isopropylmalate synthase (COG0119; EC 2.3.3.13): PATL70BA_RS02455 (WP_125135890.1, 531 aa), PATL70BA_RS04510 (WP_125136266.1, 554 aa), PATL70BA_RS10765 (WP_125137363.1, 330 aa), PATL70BA_RS11375 (WP_125137467.1, 355 aa), PATL70BA_RS15395 (WP_125138212.1, 460 aa)
  3-methyl-2-oxobutanoate + acetyl-CoA + H2O = (2S)-2-isopropylmalate + CoA + H(+)
- LeuC, 3-isopropylmalate dehydratase large subunit (COG0065; EC 4.2.1.33): PATL70BA_RS03295 (WP_125136044.1, 470 aa)
  (2R,3S)-3-isopropylmalate = (2S)-2-isopropylmalate
- LeuD, 3-isopropylmalate dehydratase small subunit (COG0066; EC 4.2.1.33): PATL70BA_RS03300 (WP_125136045.1, 197 aa)
  (2R,3S)-3-isopropylmalate = (2S)-2-isopropylmalate
- IlvE, Branched-chain amino acid aminotransferase (COG0115; EC 2.6.1.42): PATL70BA_RS02980 (WP_125135986.1, 255 aa), PATL70BA_RS04985 (WP_125136342.1, 363 aa), PATL70BA_RS13520 (WP_125137861.1, 356 aa)
  L-leucine + 2-oxoglutarate = 4-methyl-2-oxopentanoate + L-glutamate
- AspB, Alanine aminotransferase (COG0436; EC 2.6.1.2): PATL70BA_RS02795 (WP_125135955.1, 391 aa), PATL70BA_RS03195 (WP_125136025.1, 411 aa), PATL70BA_RS11060 (WP_125138471.1, 388 aa)
  L-alanine + 2-oxoglutarate = pyruvate + L-glutamate
Not found in this genome: TyrB (COG1448)

Pathway or system: Isoleucine, leucine, valine biosynthesis.
